Pectin degradation in Hymenobacter luteus

Class: Glycan metabolism. Proteins placed by automatic annotation (unreviewed entries).

Sub-pathway: 2-dehydro-3-deoxy-D-gluconate from pectin
Step 1 of 5: pectinesterase (EC 3.1.1.11). Genes: HNQ93_001972 (A0A7W9T0G0), HNQ93_001974 (A0A7W9T186)
  [(1->4)-alpha-D-galacturonosyl methyl ester](n) + n H2O = [(1->4)-alpha-D-galacturonosyl](n) + n methanol + n H(+) [RHEA:22380]
Step 4 of 5: 5-dehydro-4-deoxy-D-glucuronate isomerase (EC 5.3.1.17). Genes: kduI (HNQ93_001537, A0A7W9SZN0)
  5-dehydro-4-deoxy-D-glucuronate = 3-deoxy-D-glycero-2,5-hexodiulosonate [RHEA:23896]
